Lipid metabolism > lipid degradation > sphingolipid degradation > sphingosine-1-phosphate lyase
Vaccinium macrocarpon, MapMan bin assignment (PLAZA 5.0)

Identifier: 5.7.5.4
Parent bin: Lipid metabolism > lipid degradation > sphingolipid degradation

Genes assigned to this bin (1):
- vmacro16096
